Glycolysis in Leucothrix arctica

Class: Carbohydrate degradation. Proteins placed by automatic annotation (unreviewed entries).

Sub-pathway: D-glyceraldehyde 3-phosphate and glycerone phosphate from D-glucose
Step 2 of 4: glucose-6-phosphate isomerase (EC 5.3.1.9). Genes: pgi (DKT75_17720, A0A317CBJ8), pgi (DKT75_16950, A0A317CDM5)
  alpha-D-glucose 6-phosphate = beta-D-fructose 6-phosphate [RHEA:11816]
Step 4 of 4: fructose-bisphosphate aldolase (EC 4.1.2.13). Genes: DKT75_12660 (A0A317C9B0)
  beta-D-fructose 1,6-bisphosphate = D-glyceraldehyde 3-phosphate + dihydroxyacetone phosphate [RHEA:14729]

Sub-pathway: D-glyceraldehyde 3-phosphate from glycerone phosphate
Step 1 of 1: triose-phosphate isomerase (EC 5.3.1.1). Genes: tpiA (DKT75_21490, A0A317CA66)
  D-glyceraldehyde 3-phosphate = dihydroxyacetone phosphate [RHEA:18585]

Sub-pathway: pyruvate from D-glyceraldehyde 3-phosphate
Step 2 of 5: phosphoglycerate kinase (EC 2.7.2.3). Genes: pgk (DKT75_02515, A0A317CMM4)
  (2R)-3-phosphoglycerate + ATP = (2R)-3-phospho-glyceroyl phosphate + ADP [RHEA:14801]
Step 3 of 5: phosphoglycerate mutase (2,3-diphosphoglycerate-dependent) (EC 5.4.2.11); phosphoglycerate mutase (2,3-diphosphoglycerate-independent) (EC 5.4.2.12). Genes: gpmI (DKT75_10440, A0A317CG56)
  (2R)-2-phosphoglycerate = (2R)-3-phosphoglycerate [RHEA:15901]
Step 4 of 5: phosphopyruvate hydratase (EC 4.2.1.11). Genes: eno (DKT75_10935, A0A317CBF0)
  (2R)-2-phosphoglycerate = phosphoenolpyruvate + H2O [RHEA:10164]
Step 5 of 5: pyruvate kinase (EC 2.7.1.40). Genes: pyk (DKT75_02520, A0A317CJG3)
  pyruvate + ATP = phosphoenolpyruvate + ADP + H(+) [RHEA:18157]
